Arachidonic acid metabolism - Misgurnus anguillicaudatus (oriental weatherfish)
KEGG pathway manu00590
Organism: Misgurnus anguillicaudatus (oriental weatherfish) (Eukaryotes > Animals > Fishes > Cypriniformes)
Projected from a reference pathway through KEGG orthologs, so not all of it need apply to this organism.
Class: Metabolism > Lipid metabolism

[Reactions]
- Phosphatidylcholine <=> Arachidonate. Phosphatidylcholine + H2O <=> 1-Acyl-sn-glycero-3-phosphocholine + Arachidonate (R01317, EC 3.1.1.4). Catalysed by secretory phospholipase A2: pla2g1b (129414273), pla2g12b (129416240), pla2g10 (129432054), proca1 (129437803), 129444586, 129446307, pla2g3 (129446459); phospholipase B1, membrane-associated: plb1 (129416954), 129416955, 129430049; cytosolic phospholipase A2: 129417585, 129417599, 129417600, 129417602, 129417612, 129417614, 129417755, pla2g4ab (129430138), 129439539, 129439541, pla2g4aa (129442370), 141365248; calcium-independent phospholipase A2: pla2g6 (129453687); HRAS-like suppressor 3: 129422197.
- Arachidonate => Prostaglandin G2. Arachidonate + 2 Oxygen <=> Prostaglandin G2 (R01590, EC 1.14.99.1). Catalysed by prostaglandin-endoperoxide synthase 1: ptgs1 (129441007), 141363358; prostaglandin-endoperoxide synthase 2: ptgs2b (129430141), ptgs2a (129442372).
- Prostaglandin G2 => Prostaglandin H2. Prostaglandin H2 + Acceptor + H2O <=> Prostaglandin G2 + Reduced acceptor (R00073, EC 1.14.99.1). Catalysed by prostaglandin-endoperoxide synthase 1: ptgs1, 141363358; prostaglandin-endoperoxide synthase 2: ptgs2b, ptgs2a.
- Prostaglandin F2alpha => 15-Keto-prostaglandin F2alpha. Prostaglandin F2alpha + NAD+ <=> 15-Keto-prostaglandin F2alpha + NADH + H+ (R02683, EC 1.1.1.141). Catalysed by 15-hydroxyprostaglandin dehydrogenase (NAD): 129424023, hpgd (129444414).
- Prostaglandin H2 <=> Prostaglandin E2 (R02265, EC 5.3.99.3). Catalysed by microsomal prostaglandin-E synthase 2: ptgesl (129413859); microsomal prostaglandin-E synthase 1: ptges (129440306); cytosolic prostaglandin-E synthase: ptges3a (129430291), ptges3b (129431189).
- Prostaglandin E2 => (5Z,13E)-11alpha-Hydroxy-9,15-dioxoprost-5,13-dienoate. Prostaglandin E2 + NAD+ <=> (5Z,13E)-11alpha-Hydroxy-9,15-dioxoprost-5,13-dienoate + NADH + H+ (R02580, EC 1.1.1.141). Catalysed by 15-hydroxyprostaglandin dehydrogenase (NAD): 129424023, hpgd.
- (5Z,13E)-11alpha-Hydroxy-9,15-dioxoprost-5,13-dienoate => (5Z)-11alpha-Hydroxy-9,15-dioxoprostanoate. (5Z)-11alpha-Hydroxy-9,15-dioxoprostanoate + NAD+ <=> (5Z,13E)-11alpha-Hydroxy-9,15-dioxoprost-5,13-dienoate + NADH + H+ (R04556, EC 1.3.1.48). Catalysed by prostaglandin reductase 1: 129440462, 129440467; prostaglandin reductase 2: 129417136, 141365344.
- (5Z,13E)-11alpha-Hydroxy-9,15-dioxoprost-5,13-dienoate => (5Z)-11alpha-Hydroxy-9,15-dioxoprostanoate. (5Z)-11alpha-Hydroxy-9,15-dioxoprostanoate + NADP+ <=> (5Z,13E)-11alpha-Hydroxy-9,15-dioxoprost-5,13-dienoate + NADPH + H+ (R04557, EC 1.3.1.48). Catalysed by prostaglandin reductase 1: 129440462, 129440467; prostaglandin reductase 2: 129417136, 141365344.
- Prostaglandin E2 => Prostaglandin F2alpha. Prostaglandin F2alpha + NADP+ <=> Prostaglandin E2 + NADPH + H+ (R02581, EC 1.1.1.184, 1.1.1.189). Catalysed by carbonyl reductase 1: cbr1l (129424220), cbr1 (129444179).
- Prostaglandin H2 <=> Prostaglandin D2 (R02266, EC 5.3.99.2). Catalysed by prostaglandin-H2 D-isomerase: 129426299, 129439494.
- Prostaglandin H2 <=> Prostaglandin I2 (R02267, EC 5.3.99.4). Catalysed by prostacyclin synthase: ptgis (129450731).
- Prostaglandin H2 <=> Thromboxane A2 (R02268, EC 5.3.99.5). Catalysed by thromboxane-A synthase: tbxas1 (129419162).
- Prostaglandin H2 => Prostaglandin F2alpha. Thioredoxin + Prostaglandin H2 <=> Thioredoxin disulfide + Prostaglandin F2alpha (R09506, EC 1.11.1.20). Catalysed by prostamide/prostaglandin F2alpha synthase: prxl2b (129427928).
- 15(S)-HPETE => (15S)-15-Hydroxy-5,8,11-cis-13-trans-eicosatetraenoate. 2 Glutathione + 15(S)-HPETE <=> Glutathione disulfide + (15S)-15-Hydroxy-5,8,11-cis-13-trans-eicosatetraenoate + H2O (R07035, EC 1.11.1.12). Catalysed by phospholipid-hydroperoxide glutathione peroxidase: 129443230, 129453119, 141362386.
- 15(S)-HPETE <=> 15H-11,12-EETA (R07042, EC 1.14.14.1). Catalysed by cytochrome P450 family 2 subfamily J: 129429260.
- 15H-11,12-EETA => 11,12,15-THETA. 15H-11,12-EETA + H2O <=> 11,12,15-THETA (R07044, EC 1.14.14.1). Catalysed by cytochrome P450 family 2 subfamily J: 129429260.
- 15(S)-HPETE <=> 11H-14,15-EETA (R07043, EC 1.14.14.1). Catalysed by cytochrome P450 family 2 subfamily J: 129429260.
- 11H-14,15-EETA => 11,14,15-THETA. 11H-14,15-EETA + H2O <=> 11,14,15-THETA (R07045, EC 1.14.14.1). Catalysed by cytochrome P450 family 2 subfamily J: 129429260.
- Arachidonate => 5(S)-HPETE. Arachidonate + Oxygen <=> 5(S)-HPETE (R01595, EC 1.13.11.34). Catalysed by arachidonate 5-lipoxygenase: alox5a (129415496), 129439376, 129439603, 129439605, 129439607, 129439611, 141349081.
- 5(S)-HPETE => Leukotriene A4. 5(S)-HPETE <=> Leukotriene A4 + H2O (R03058, EC 1.13.11.34). Catalysed by arachidonate 5-lipoxygenase: alox5a, 129439376, 129439603, 129439605, 129439607, 129439611, 141349081.
- Leukotriene A4 => Leukotriene B4. Leukotriene A4 + H2O <=> Leukotriene B4 (R03057, EC 3.3.2.6). Catalysed by leukotriene-A4 hydrolase: lta4h (129432598).
- Leukotriene B4 => 12-Keto-leukotriene B4. Leukotriene B4 + NAD+ <=> 12-Keto-leukotriene B4 + H+ + NADH (R03863, EC 1.3.1.48). Catalysed by prostaglandin reductase 1: 129440462, 129440467; prostaglandin reductase 2: 129417136, 141365344.
- Leukotriene B4 => 12-Keto-leukotriene B4. Leukotriene B4 + NADP+ <=> 12-Keto-leukotriene B4 + H+ + NADPH (R03864, EC 1.3.1.48). Catalysed by prostaglandin reductase 1: 129440462, 129440467; prostaglandin reductase 2: 129417136, 141365344.
- Leukotriene A4 => Leukotriene C4. Leukotriene A4 + Glutathione <=> Leukotriene C4 (R03059, EC 4.4.1.20). Catalysed by leukotriene-C4 synthase: ltc4s (129422535).
- Leukotriene C4 => Leukotriene D4. Leukotriene C4 + H2O <=> Leukotriene D4 + L-Glutamate (R09875, EC 3.4.19.14). Catalysed by gamma-glutamyltranspeptidase / glutathione hydrolase / leukotriene-C4 hydrolase: ggt5a (129413532), ggt1a (129415069), 129445320, ggt1b (129446588), ggt5b (129446589).
- 5(S)-HPETE => 5(S)-HETE. 2 Glutathione + 5(S)-HPETE <=> Glutathione disulfide + 5(S)-HETE + H2O (R07034, EC 1.11.1.12). Catalysed by phospholipid-hydroperoxide glutathione peroxidase: 129443230, 129453119, 141362386.
- Arachidonate => 12(S)-HPETE. Arachidonate + Oxygen <=> 12(S)-HPETE (R01596, EC 1.13.11.31). Catalysed by arachidonate 12-lipoxygenase: alox12 (129441089).
- 12(S)-HPETE <=> Hepoxilin A3 (R07039, EC 5.4.4.7). Catalysed by hydroperoxy icosatetraenoate dehydratase/isomerase: 129423478.
- 12(S)-HPETE <=> Hepoxilin B3 (R07040, EC 5.4.4.7). Catalysed by hydroperoxy icosatetraenoate dehydratase/isomerase: 129423478.
- 12(S)-HPETE => 12(S)-HETE. 2 Glutathione + 12(S)-HPETE <=> Glutathione disulfide + 12(S)-HETE + H2O (R13043, EC 1.11.1.12). Catalysed by phospholipid-hydroperoxide glutathione peroxidase: 129443230, 129453119, 141362386.
- 12(S)-HPETE => 12-OxoETE. 12(S)-HPETE <=> 12-OxoETE + H2O (R13045, EC 4.2.1.152). Catalysed by hydroperoxy icosatetraenoate dehydratase/isomerase: 129423478.
- 12(R)-HPETE => 12-OxoETE. 12(R)-HPETE <=> 12-OxoETE + H2O (R13044, EC 4.2.1.152). Catalysed by hydroperoxy icosatetraenoate dehydratase/isomerase: 129423478.
- Arachidonate => 20-HETE. Arachidonate + [Reduced NADPH---hemoprotein reductase] + Oxygen <=> 20-HETE + [Oxidized NADPH---hemoprotein reductase] + H2O (R07041, EC 1.14.14.80). Catalysed by long-chain fatty acid omega-monooxygenase: cyp2u1 (129444128).
- Arachidonate => 19(S)-HETE. Arachidonate + [Reduced NADPH---hemoprotein reductase] + Oxygen <=> 19(S)-HETE + [Oxidized NADPH---hemoprotein reductase] + H2O (R07046, EC 1.14.14.1, 1.14.14.80). Catalysed by cytochrome P450 family 2 subfamily J: 129429260; long-chain fatty acid omega-monooxygenase: cyp2u1.
- Arachidonate => 14,15-EET. Arachidonate + Oxygen + NADPH + H+ <=> 14,15-EET + NADP+ + H2O (R07048, EC 1.14.14.1). Catalysed by cytochrome P450 family 2 subfamily J: 129429260.
- 14,15-EET => 14,15-DHET. 14,15-EET + H2O <=> 14,15-DHET (R07108, EC 3.3.2.10). Catalysed by soluble epoxide hydrolase / lipid-phosphate phosphatase: ephx2 (129417676).
- Arachidonate => 11,12-EET. Arachidonate + Oxygen + NADPH + H+ <=> 11,12-EET + NADP+ + H2O (R07050, EC 1.14.14.1). Catalysed by cytochrome P450 family 2 subfamily J: 129429260.
- 11,12-EET => 11,12-DHET. 11,12-EET + H2O <=> 11,12-DHET (R07109, EC 3.3.2.10). Catalysed by soluble epoxide hydrolase / lipid-phosphate phosphatase: ephx2.
- Arachidonate => 8,9-EET. Arachidonate + Oxygen + NADPH + H+ <=> 8,9-EET + NADP+ + H2O (R07051, EC 1.14.14.1). Catalysed by cytochrome P450 family 2 subfamily J: 129429260.
- 8,9-EET => 8,9-DHET. 8,9-EET + H2O <=> 8,9-DHET (R07110, EC 3.3.2.10). Catalysed by soluble epoxide hydrolase / lipid-phosphate phosphatase: ephx2.
- Arachidonate => 5,6-EET. Arachidonate + Oxygen + NADPH + H+ <=> 5,6-EET + NADP+ + H2O (R07052, EC 1.14.14.1). Catalysed by cytochrome P450 family 2 subfamily J: 129429260.
- 5,6-EET => 5,6-DHET. 5,6-EET + H2O <=> 5,6-DHET (R07111, EC 3.3.2.10). Catalysed by soluble epoxide hydrolase / lipid-phosphate phosphatase: ephx2.

[Compounds on the reference map, across all species]
Phosphatidylcholine; Arachidonate; Prostaglandin H2; Prostaglandin E2; Prostaglandin F2alpha; Prostaglandin D2; Leukotriene A4; Prostaglandin I2; Leukotriene B4; Leukotriene C4; Thromboxane A2; 20-Hydroxyleukotriene E4; 15-OxoETE; (5Z)-11alpha-Hydroxy-9,15-dioxoprostanoate; (5Z,13E)-11alpha-Hydroxy-9,15-dioxoprost-5,13-dienoate; (15S)-15-Hydroxy-5,8,11-cis-13-trans-eicosatetraenoate; (5Z,13E)-9alpha-Hydroxy-11,15-dioxoprosta-5,13-dienoate; 5(S)-HETE; 8(R)-HPETE; (5Z,13E)-6,9alpha-Epoxy-11alpha-hydroxy-15-oxoprosta-5,13-dienoate; 20-OH-Leukotriene B4; 5(S)-HPETE; 12-Keto-leukotriene B4; 20-COOH-Leukotriene B4; Leukotriene D4; Leukotriene E4; Prostaglandin A2; Prostaglandin B2; Prostaglandin C2; Prostaglandin G2; Prostaglandin J2; Delta-12-Prostaglandin J2; 11-epi-Prostaglandin F2alpha; 15-Keto-prostaglandin F2alpha; 6-Keto-prostaglandin F1alpha; 6-Keto-prostaglandin E1; Thromboxane B2; 11-Dehydro-thromboxane B2; 12(S)-HPETE; 15(S)-HPETE; Lipoxin A4; Lipoxin B4; Leukotriene F4; 9,11,15-Trihydroxy-prosta-5,13-dien-1-oic acid; 15-Deoxy-Delta12,14-PGJ2; 5-OxoETE; 20-HETE; 19(S)-HETE; 5,6-EET; 8,9-EET; 11,12-EET; 14,15-EET; 5,6-DHET; 8,9-DHET; 11,12-DHET; 14,15-DHET; 8(S)-HETE; 12(S)-HETE; 16(R)-HETE; 9(S)-HETE; 11(R)-HETE; 15H-11,12-EETA; 11,12,15-THETA; 2,3-Dinor-8-iso prostaglandin F2alpha; 2,3-Dinor-8-iso prostaglandin F1alpha; 12-OxoETE; Hepoxilin A3; Trioxilin A3; Hepoxilin B3; Trioxilin B3; 12(R)-HPETE; 11H-14,15-EETA; 11,14,15-THETA; 5,6-Epoxytetraene; 11(R)-HPETE; 9(S)-HPETE; 12(R)-HETE; 8(S)-HPETE; 8(R)-HETE

[Related pathways]
- Linoleic acid metabolism
